D-erythroascorbate biosynthesis in Fusarium verticillioides 7600

Class: Cofactor biosynthesis. Proteins placed by automatic annotation (unreviewed entries).

Sub-pathway: dehydro-D-arabinono-1,4-lactone from D-arabinose
Step 2 of 2: D-arabinono-1,4-lactone oxidase (EC 1.1.3.37). Genes: FVEG_01967 (W7M1W9)
  D-arabinono-1,4-lactone + O2 = dehydro-D-arabinono-1,4-lactone + H2O2 + H(+) [RHEA:23756]

Not placed at a step:
Other members. Genes: FVEG_01654 (W7LSJ6), FVEG_13531 (W7MW50)
